Organism: Hansenula anomala. Proteins placed by automatic annotation (unreviewed entries).

Sub-pathway: L-cysteine from L-homocysteine and L-serine
Step 1 of 2: cystathionine beta-synthase (EC 4.2.1.22). Genes: WICANDRAFT_94093 (A0A1E3P176)
  L-homocysteine + L-serine = L,L-cystathionine + H2O [RHEA:10112]

Pathway: L-cysteine biosynthesis (amino-acid biosynthesis) in Hansenula anomala.
